A KEGG organism pathway
Organism: Nosocomiicoccus massiliensis (Prokaryotes > Bacteria > Bacilli > Nosocomiicoccus)
The steps and any description are KEGG's general ones. This genome's genes are matched to them by orthology.

Reactions
* D-Ribulose 5-phosphate <=> D-Xylulose 5-phosphate (R01529, EC 5.1.3.1). Catalysed by ribulose-phosphate 3-epimerase: rpe (CJ229_000385).
* D-Ribitol 5-phosphate <=> D-Ribulose 5-phosphate. D-Ribitol 5-phosphate + NADP+ <=> D-Ribulose 5-phosphate + NADPH + H+ (R01525, EC 1.1.1.405). Catalysed by ribitol-5-phosphate 2-dehydrogenase (NADP+): CJ229_008690.
* D-Ribitol 5-phosphate <=> CDP-ribitol. CTP + D-Ribitol 5-phosphate <=> Diphosphate + CDP-ribitol (R02921, EC 2.7.7.40). Catalysed by D-ribitol-5-phosphate cytidylyltransferase: CJ229_008695.

The pathway described above: Pentose and glucuronate interconversions - Nosocomiicoccus massiliensis
KEGG pathway nmy00040
Class: Metabolism > Carbohydrate metabolism
